# Pabpc1
Organism: Rattus norvegicus (translated from human by orthology)
Identifier: A0A0G2JZS2

Regulation collected from pathway and interaction resources:
Paip2 (Polyadenylate-binding protein-interacting protein 2) inhibits Pabpc1 [ELM, HINT, HPRD, IntAct, LMPID, Lit-BM-17, SPIKE, Wang; PMID 14685257, 16601676, 20096703, 11438674, 16804161, 17785442, 35511136, 37100772, 23964095]
Pan3 activates Pabpc1 [ELM, HINT, HPRD, IntAct, LMPID, Lit-BM-17, Wang; PMID 17595167, 18056425, 17785442, 23340509, 31104843]
A6KSB7 activates Pabpc1 [HINT, HPRD, Wang; PMID 17785442, 31104843, 14583602]
A6HJQ8 acts on Pabpc1 [PhosphoPoint, SPIKE; PMID 14743216, 17145710]
Carm1 (Histone-arginine methyltransferase CARM1) acts on Pabpc1 [HINT, HPRD, HPRD-phos; PMID 26551522, 11850402]
A6IIT2 activates Pabpc1 [ELM, LMPID, SIGNOR; PMID 17267499]
Mkrn1 activates Pabpc1 [SIGNOR; PMID 31640799]
Mkrn3 inhibits Pabpc1 [SIGNOR; PMID 33744966]
Signalling regulators without a cited paper, each acts on Pabpc1: A6J4J4 [SPIKE]
Foxp3 regulates transcription of Pabpc1 [HTRIdb; PMID 20554955]
Binding partners, no direction known: A0A0G2JZE6 [Adhesome, HPRD; PMID 12388589]; A0A8I6A1T4 [CA1, Cui2007, Wang; PMID 10944120, 9195926]; A6HI38 [ELM, HINT, LMPID, Lit-BM-17; PMID 17785442, 18056425, 20595394]; A6IAQ2 [ELM, HINT, HPRD, LMPID, Lit-BM-17; PMID 16804161, 33961781]; Anapc5 [HPRD, Lit-BM-17; PMID 15082755]; Atxn2 [ELM, HINT, HPRD, IntAct, LMPID, Lit-BM-17, SPIKE; PMID 16554297, 20181956, 15663938, 17392519, 17145710]; Bcar3 [Adhesome, SPIKE; PMID 17353931, 17145710]; Gspt1 [HINT, HPRD, Lit-BM-17, SPIKE; PMID 10358005, 18256688, 20418951, 35271311, 18056425, 14685257, 16713569]; Gspt2 [ELM, HINT, HPRD, IntAct, LMPID, Lit-BM-17; PMID 14685257, 16554297, 18056425, 20418951, 10358005, 18447585, 23340509, 33961781, 35044719]; Hnrnpd [HPRD, SPIKE; PMID 11051545, 16902409]; Larp4 [ELM, HINT, LMPID; PMID 21098120]; Ncbp1 [HINT, IntAct; PMID 23665581, 32960270]; Ndrg1 [HPRD, SPIKE; PMID 17220478, 17145710]; Pabpc1 [HINT, HPRD, Lit-BM-17; PMID 10499800, 17785442, 20096703, 20098421, 23041282, 26551522, 28330993]; Paip1 [BioGRID, ELM, HINT, HPRD, IntAct, LMPID, Lit-BM-17, SPIKE, Wang; PMID 11997512, 37487098, 14685257, 16554297, 11051545, 11287654, 24396066, 33876849, 33961781, 35271311, 9548260, 25266661, 17145710]; Pcbp1 [HPRD, Lit-BM-17, SPIKE; PMID 10373504, 16713569]; Pcbp2 [HPRD, Lit-BM-17, SPIKE; PMID 10373504, 16713569]; Stau1 [HPRD, InnateDB, SPIKE; PMID 15121898, 16049941]; Tnrc6a [ELM, HINT, Lit-BM-17; PMID 21063388, 20181956, 21984185, 28877994, 23172285]; Tnrc6b [ELM, HINT, IntAct; PMID 21063388, 21981923]; Tob2 [ELM, HINT, IntAct, LMPID; PMID 16554297, 17785442, 23340509, 35044719]; Ttc3 [ELM, LMPID; PMID 16554297]; Upf1 [HINT, InnateDB; PMID 19417104, 23665581, 35271311]; Usp10 [ELM, LMPID; PMID 16554297]; Wbp4 [DOMINO, SPIKE; PMID 16055720]; Wwox [DOMINO, SPIKE; PMID 16055720]; Ywhag [HINT, HPRD, IntAct, SPIKE; PMID 15324660, 17353931, 17145710]